One subsystem of 441162.11 (emmamglass/ProbioticsAndWomensHealth), a genome-scale metabolic model of Burkholderia oklahomensis C6786: 10 reactions and 17 genes.
The model file names no subsystems; reactions are grouped by the subsystem or pathway that their identifiers have in BiGG, VMH, KEGG or MetaCyc, so a group may be only a fragment of its pathway.
Identifiers like bxe:Bxe_A0172 are KEGG genes, often of other species, which seem to stand in for this genome's matching genes.

1. D-Glyceraldehyde:Nad+ Oxidoreductase, EC 1.2.1.3
   D-Glyceraldehyde + H2O + NAD => Glycerate + NADH + 2 H+  (cytosol)
   Genes: bxe:Bxe_A0172 or sld:T261_0279 or bok:DM82_450 or boc:BG90_3256 or bok:DM82_5641

2. Triacylglycerol acylhydrolase, EC 3.1.1.3
   Triglyceride + H2O <=> 1,2-Diacyl-sn-glycerol + H+ + Fatty acid  (cytosol)
   Genes: ndk:I601_2059 or gpb:HDN1F_03120 or bok:DM82_3998 or boc:BG90_4652

3. Phosphatidylglycerol:Membrane-Derived-Oligosaccharide-D-Glucose Glycerophosphotransferase, EC 2.7.8.20
   Diglucosyl-diacylglycerol + Phosphatidylglycerol <=> Glycerophosphoglycoglycerolipid + 1,2-Diacyl-sn-glycerol  (cytosol)
   Genes: afw:Anae109_1028

4. ATP:1,2-diacylglycerol 3-phosphotransferase, EC 2.7.1.107
   ATP + 1,2-Diacyl-sn-glycerol <=> ADP + H+ + 1,2-diacyl-sn-glycerol 3-phosphate  (cytosol)
   Genes: bcn:Bcen_1660 or boc:BG90_416

5. UDPglucose:1,2-diacylglycerol 3-D-glucosyltransferase, EC 2.4.1.157, 2.4.1.336
   UDP-glucose + 1,2-Diacyl-sn-glycerol <=> Glcbeta1->3acyl2Gro + UDP  (cytosol)
   Genes: gob:Gobs_4704

6. Diacylglycerol Acylhydrolase, EC 3.1.1.3, 3.1.1.79
   H2O + 1,2-Diacyl-sn-glycerol <=> Glyceride + Carboxylic acid + H+  (cytosol)
   Genes: ndk:I601_2059 or gpb:HDN1F_03120 or bok:DM82_3998 or boc:BG90_4652

7. Monoacylglycerol Acylhydrolase, EC 3.1.1.23, 3.1.1.79
   H2O + Glyceride <=> Carboxylic acid + H+ + Glycerol  (cytosol)
   Genes: bul:BW21_1250

8. Glycerol:Nad+ 2-Oxidoreductase, EC 1.1.1.6
   NAD + Glycerol <=> Glycerone + NADH + H+  (cytosol)
   Genes: boc:BG90_3759

9. ATP:glycerol 3-phosphotransferase, EC 2.7.1.30
   ATP + Glycerol <=> ADP + H+ + Glycerol-3-phosphate  (cytosol)
   Genes: boc:BG90_905

10. Digalactosyl-diacylglycerol galactohydrolase, EC 3.2.1.22
   2,3-Di-O-acyl-1-O-(6-O-alpha-D-galactosyl-beta-D-galactosyl)-D- glycerol + H2O <=> MGDG + alpha-D-Galactose  (cytosol)
   Genes: bok:DM82_376

Genes: bxe:Bxe_A0172, sld:T261_0279, bok:DM82_450, boc:BG90_3256, bok:DM82_5641, boc:BG90_3759, bcn:Bcen_1660, boc:BG90_416, gob:Gobs_4704, ndk:I601_2059, gpb:HDN1F_03120, bok:DM82_3998, boc:BG90_4652, bul:BW21_1250, boc:BG90_905, afw:Anae109_1028, bok:DM82_376

Subsystem: Glycerolipid metabolism